DUMP biosynthesis in Calidithermus terrae

Class: Pyrimidine metabolism. Proteins placed by automatic annotation (unreviewed entries).

Sub-pathway: dUMP from dCTP (dUTP route)
Step 1 of 2: dCTP deaminase (EC 3.5.4.13). Genes: dcd (Mterra_02904, A0A399EDA6)
  dCTP + H2O + H(+) = dUTP + NH4(+) [RHEA:22680]
